DTTP biosynthesis in Clostridium collagenovorans DSM 3089

Class: Pyrimidine metabolism. Proteins placed by automatic annotation (unreviewed entries).

Member: thymidylate synthase (FAD) (EC 2.1.1.148). Genes: thyX (SAMN02745196_03042, A0A1M5YL98)
  dUMP + (6R)-5,10-methylene-5,6,7,8-tetrahydrofolate + NADPH + H(+) = dTMP + (6S)-5,6,7,8-tetrahydrofolate + NADP(+) [RHEA:29043]
